A KEGG organism pathway
Organism: Actinacidiphila bryophytorum (Prokaryotes > Bacteria > Actinomycetota > Actinacidiphila)
Genes are placed on KEGG's reference pathway by orthology. The organism may not use every step.

## Reactions
  1D-myo-Inositol 3-phosphate => myo-Inositol. 1D-myo-Inositol 3-phosphate + H2O <=> myo-Inositol + Orthophosphate (R01187, EC 3.1.3.25). Catalysed by myo-inositol-1(or 4)-monophosphatase: NYE86_25495.
  1-Phosphatidyl-D-myo-inositol => Inositol 1-phosphate. 1-Phosphatidyl-D-myo-inositol + H2O <=> Inositol 1-phosphate + 1,2-Diacyl-sn-glycerol (R03332, EC 3.1.4.3). Catalysed by phospholipase C: NYE86_13105.
  Inositol 1-phosphate => myo-Inositol. Inositol 1-phosphate + H2O <=> myo-Inositol + Orthophosphate (R01185, EC 3.1.3.25). Catalysed by myo-inositol-1(or 4)-monophosphatase: NYE86_25495.
  1D-myo-Inositol 3-phosphate => 1-Phosphatidyl-1D-myo-inositol 3-phosphate. 1D-myo-Inositol 3-phosphate + CDP-diacylglycerol <=> 1-Phosphatidyl-1D-myo-inositol 3-phosphate + CMP (R13328, EC 2.7.8.-). Catalysed by phosphatidylinositol phosphate synthase: NYE86_12190.
  myo-Inositol 4-phosphate => myo-Inositol. myo-Inositol 4-phosphate + H2O <=> myo-Inositol + Orthophosphate (R01186, EC 3.1.3.25). Catalysed by myo-inositol-1(or 4)-monophosphatase: NYE86_25495.
  D-Glucose 6-phosphate <=> 1D-myo-Inositol 3-phosphate (R07324, EC 5.5.1.4). Catalysed by myo-inositol-1-phosphate synthase: NYE86_28170, NYE86_35925.

## Other genes on the map
  NYE86_08810: alkaline phosphatase family protein [K21302; EC 3.1.3.64]

The pathway described above: Inositol phosphate metabolism - Actinacidiphila bryophytorum
KEGG pathway abry00562
Class: Metabolism > Carbohydrate metabolism
